# Phycisphaerales bacterium M1803

Carbohydrate-active enzymes of this genome, by CAZy family (locus or protein name [GenBank protein]).
Taxonomy ID: 2052180
Lineage: cellular organisms; Bacteria; Pseudomonadati; PVC group; Planctomycetota; Phycisphaerae; Phycisphaerales; unclassified Phycisphaerales
Glycoside Hydrolases (GH) in 53 proteins; GlycosylTransferases (GT) in 88 proteins; Polysaccharide Lyases (PL) in 6 proteins; Carbohydrate Esterases (CE) in 15 proteins; Carbohydrate-Binding Modules (CBM) in 33 proteins

GH1
  IPV69_19505 [QOV92476.1]
GH1+GT4
  IPV69_19515 [QOV88420.1]
GH2
  IPV69_11645 [QOV91961.1]
GH5
  IPV69_13055 [QOV92224.1]
GH10
  IPV69_18965 [QOV88313.1]
GH13
  IPV69_08285 (TreY) [QOV91338.1]
  IPV69_23785 [QOV89199.1]
GH15
  IPV69_05180 [QOV90754.1]
GH18
  IPV69_11765 [QOV91983.1]
GH33
  IPV69_23860 [QOV89212.1]
  IPV69_00330 [QOV89856.1]
  IPV69_23925 [QOV89224.1]
  IPV69_24035 [QOV89244.1]
  IPV69_21915 [QOV88855.1]
GH36
  IPV69_08310 [QOV91343.1]
GH39
  IPV69_15135 [QOV87620.1]
  IPV69_14345 (fragment) [QOV87469.1]
GH46
  IPV69_15965 [QOV87777.1]
GH50
  IPV69_24940 [QOV89408.1]
  IPV69_20140 (fragment) [QOV88532.1]
  IPV69_15115 [QOV87617.1]
GH53
  IPV69_23350 [QOV89122.1]
GH57
  IPV69_20015 [QOV88508.1]
GH62
  IPV69_21845 [QOV88842.1]
GH81
  IPV69_12265 [QOV92075.1]
GH88
  IPV69_21650 [QOV88803.1]
  IPV69_14355 (fragment) [QOV87471.1]
GH99
  IPV69_13860 [QOV87376.1]
GH102
  IPV69_11910 [QOV92009.1]
GH105
  IPV69_26765 [QOV89742.1]
GH110
  IPV69_17405 [QOV88032.1]
GH113
  IPV69_13355 [QOV92282.1]
GH128
  IPV69_00525 [QOV89893.1]
GH133
  IPV69_06505 [QOV91006.1]
  IPV69_15910 [QOV87766.1]
GH136
  IPV69_00075 [QOV89807.1]
GH141
  IPV69_20890 [QOV88669.1]
GH148
  IPV69_12755 [QOV92167.1]
GH165
  IPV69_26690 (fragment) [QOV89729.1]
GH171
  IPV69_08395 [QOV91357.1]
GH177
  IPV69_07385 [QOV91173.1]
  IPV69_01860 [QOV90144.1]
  IPV69_01845 [QOV90141.1]
GHnc
  IPV69_07645 (fragment) [QOV92363.1]
  IPV69_12955 [QOV92205.1]
  IPV69_15090 [QOV87612.1]
  IPV69_20195 [QOV88542.1]
GT1
  IPV69_11690 [QOV91970.1]
GT2
  IPV69_05095 [QOV90737.1]
  IPV69_08635 [QOV91404.1]
  IPV69_02010 [QOV90174.1]
  IPV69_04130 [QOV90563.1]
  IPV69_24835 [QOV92542.1]
  IPV69_02045 (fragment) [QOV90179.1]
  IPV69_25115 (fragment) [QOV89439.1]
  IPV69_16955 [QOV92451.1]
  IPV69_02385 [QOV90242.1]
  IPV69_25080 [QOV89432.1]
  IPV69_08645 [QOV91406.1]
  IPV69_03655 [QOV90473.1]
  IPV69_10390 [QOV91734.1]
  IPV69_06945 [QOV91088.1]
  IPV69_23955 [QOV89230.1]
  IPV69_08630 [QOV91403.1]
  IPV69_04540 [QOV90636.1]
  IPV69_12560 [QOV92131.1]
  IPV69_00420 [QOV89874.1]
  IPV69_10665 (fragment) [QOV91780.1]
  IPV69_05695 [QOV90852.1]
  IPV69_08980 [QOV91469.1]
  IPV69_17070 [QOV87970.1]
  IPV69_18730 [QOV88275.1]
  IPV69_16525 (fragment) [QOV87881.1]
  IPV69_15360 [QOV87662.1]
  IPV69_13765 [QOV87357.1]
  IPV69_17080 [QOV87972.1]
  IPV69_16990 [QOV87954.1]
  IPV69_18620 [QOV88253.1]
  IPV69_21735 [QOV88820.1]
  IPV69_16345 [QOV87848.1]
  IPV69_17005 [QOV87957.1]
  IPV69_14635 [QOV87525.1]
  IPV69_17075 [QOV87971.1]
GT3
  IPV69_11110 [QOV92402.1]
GT4
  IPV69_04495 [QOV90627.1]
  IPV69_04465 [QOV90622.1]
  IPV69_04545 (fragment) [QOV90637.1]
  IPV69_04530 [QOV90634.1]
  IPV69_11190 (fragment) [QOV91875.1]
  IPV69_07935 [QOV91276.1]
  IPV69_04520 (fragment) [QOV90632.1]
  IPV69_02030 [QOV90177.1]
  IPV69_04490 [QOV90626.1]
  IPV69_26405 [QOV89678.1]
  IPV69_04590 [QOV90645.1]
  IPV69_04550 (fragment) [QOV90638.1]
  IPV69_08640 [QOV91405.1]
  IPV69_04500 [QOV90628.1]
  IPV69_04475 (fragment) [QOV92337.1]
  IPV69_05565 [QOV90827.1]
  IPV69_04600 [QOV90647.1]
  IPV69_06460 [QOV90997.1]
  IPV69_06940 [QOV91087.1]
  IPV69_05435 [QOV90801.1]
  IPV69_08460 [QOV91369.1]
  IPV69_07010 [QOV91099.1]
  IPV69_15890 [QOV87762.1]
  IPV69_17020 [QOV87960.1]
  IPV69_16970 [QOV87950.1]
  IPV69_21740 [QOV88821.1]
  IPV69_17050 [QOV87966.1]
  IPV69_16735 [QOV87907.1]
  IPV69_21725 [QOV88818.1]
  IPV69_15395 [QOV87669.1]
GT9
  IPV69_01305 (WaaC) [QOV90040.1]
  IPV69_00775 (fragment) [QOV89939.1]
  IPV69_10380 [QOV91732.1]
  IPV69_13550 (WaaF) [QOV87316.1]
GT14
  IPV69_10310 [QOV91720.1]
GT19
  IPV69_08585 [QOV91394.1]
GT26
  IPV69_07335 [QOV91163.1]
  IPV69_19780 [QOV88467.1]
GT28
  IPV69_00930 [QOV89968.1]
  IPV69_05570 [QOV90828.1]
  IPV69_22720 [QOV89008.1]
GT30
  IPV69_24975 [QOV89413.1]
GT35
  IPV69_21295 [QOV92500.1]
  IPV69_24925 (GlgP) [QOV89405.1]
GT41
  IPV69_15860 [QOV87757.1]
GT84+GH189+GH94
  IPV69_19520 [QOV88421.1]
GT105
  IPV69_03540 [QOV90453.1]
GT119
  IPV69_22725 (fragment) [QOV89009.1]
  IPV69_10780 [QOV91801.1]
GTnc
  IPV69_08660 (fragment) [QOV91409.1]
PL6
  IPV69_22840 (fragment) [QOV89029.1]
PL9
  IPV69_05305 [QOV90777.1]
  IPV69_19170 [QOV88353.1]
PL10
  IPV69_12075 [QOV92040.1]
PL35
  IPV69_01395 [QOV90056.1]
  IPV69_24315 [QOV89295.1]
CE3
  IPV69_20685 [QOV88633.1]
CE4
  IPV69_08975 [QOV91468.1]
CE6
  IPV69_20090 [QOV88522.1]
CE7
  IPV69_23205 [QOV89094.1]
CE9
  IPV69_06640 [QOV91032.1]
  IPV69_18665 [QOV88262.1]
CE11
  IPV69_20085 (FabZ) [QOV88521.1]
CE12
  IPV69_02390 [QOV90243.1]
CE15
  IPV69_01365 [QOV90051.1]
CE19
  IPV69_26580 [QOV89711.1]
CE20
  IPV69_07650 [QOV91221.1]
  IPV69_15350 [QOV87661.1]
  IPV69_21550 [QOV88786.1]
CEnc
  IPV69_18280 [QOV88191.1]
  IPV69_10720 [QOV91790.1]
CBM4
  IPV69_09505 [QOV91570.1]
CBM6
  IPV69_01370 [QOV90052.1]
CBM6+CBM6
  IPV69_10670 [QOV91781.1]
  IPV69_10675 [QOV91782.1]
CBM6+CBM6+CBM6+CBM6
  IPV69_10680 [QOV91783.1]
CBM6+CBM96+CBM96+CBM96+CBM96
  IPV69_26800 [QOV89749.1]
CBM16
  IPV69_21075 [QOV88701.1]
CBM32
  IPV69_23670 [QOV89178.1]
CBM35
  IPV69_13640 [QOV87333.1]
CBM38
  IPV69_17585 [QOV92458.1]
CBM47
  IPV69_06975 [QOV91094.1]
  IPV69_12205 [QOV92064.1]
CBM48
  IPV69_04410 [QOV90613.1]
CBM48+GH13
  IPV69_08280 (TreZ) [QOV92371.1]
  IPV69_08275 (GlgX) [QOV91337.1]
  IPV69_13500 [QOV87308.1]
  IPV69_18815 [QOV88287.1]
CBM50
  IPV69_12530 [QOV92126.1]
  IPV69_22670 [QOV88999.1]
CBM50+CBM50
  IPV69_10425 [QOV91740.1]
CBM51
  IPV69_03570 [QOV90459.1]
  IPV69_00815 [QOV89947.1]
CBM96
  IPV69_04935 [QOV90707.1]
  IPV69_18240 [QOV88183.1]
  IPV69_15705 [QOV87729.1]
CBM96+CBM96
  IPV69_10890 [QOV91821.1]
CBM96+CBM96+CBM96
  IPV69_20280 [QOV88559.1]
CBM108
  IPV69_06580 [QOV91021.1]
  IPV69_06585 [QOV91022.1]
  IPV69_16890 [QOV87937.1]
CBM108+CBM108
  IPV69_23710 [QOV89185.1]
CBMnc
  IPV69_25200 [QOV89455.1]